Tetrahydrofolate biosynthesis in Afipia broomeae ATCC 49717

Class: Cofactor biosynthesis. Proteins placed by automatic annotation (unreviewed entries).

Sub-pathway: 2-amino-4-hydroxy-6-hydroxymethyl-7,8-dihydropteridine diphosphate from 7,8-dihydroneopterin triphosphate
Step 3 of 4: dihydroneopterin aldolase (EC 4.1.2.25). Genes: HMPREF9695_01085 (K8PUE8)
  7,8-dihydroneopterin = 6-hydroxymethyl-7,8-dihydropterin + glycolaldehyde [RHEA:10540]

Sub-pathway: 7,8-dihydrofolate from 2-amino-4-hydroxy-6-hydroxymethyl-7,8-dihydropteridine diphosphate and 4-aminobenzoate
Step 1 of 2: dihydropteroate synthase (EC 2.5.1.15). Genes: HMPREF9695_01086 (K8PMG7)
  (7,8-dihydropterin-6-yl)methyl diphosphate + 4-aminobenzoate = 7,8-dihydropteroate + diphosphate [RHEA:19949]
Step 2 of 2: tetrahydrofolate synthase (EC 6.3.2.17); dihydrofolate synthase (EC 6.3.2.12). Genes: HMPREF9695_04797 (K8NX28)
  (6S)-5,6,7,8-tetrahydrofolyl-(gamma-L-Glu)(n) + L-glutamate + ATP = (6S)-5,6,7,8-tetrahydrofolyl-(gamma-L-Glu)(n+1) + ADP + phosphate + H(+) [RHEA:10580]
  7,8-dihydropteroate + L-glutamate + ATP = 7,8-dihydrofolate + ADP + phosphate + H(+) [RHEA:23584]
  10-formyltetrahydrofolyl-(gamma-L-Glu)(n) + L-glutamate + ATP = 10-formyltetrahydrofolyl-(gamma-L-Glu)(n+1) + ADP + phosphate + H(+) [RHEA:51904]
  (6R)-5,10-methylenetetrahydrofolyl-(gamma-L-Glu)(n) + L-glutamate + ATP = (6R)-5,10-methylenetetrahydrofolyl-(gamma-L-Glu)(n+1) + ADP + phosphate + H(+) [RHEA:51912]

Sub-pathway: 5,6,7,8-tetrahydrofolate from 7,8-dihydrofolate
Step 1 of 1: dihydrofolate reductase (EC 1.5.1.3). Genes: HMPREF9695_02968 (K8PAA8)
  (6S)-5,6,7,8-tetrahydrofolate + NADP(+) = 7,8-dihydrofolate + NADPH + H(+) [RHEA:15009]

Not placed at a step:
Other members. Genes: HMPREF9695_01084 (K8PH61)
